# Secondary metabolism > terpenoids > carotenoid biosynthesis > carotenes > lycopene epsilon cyclase (LCY-e)

Organism: Olea europaea
Source: MapMan bin assignment (PLAZA 5.0)

Genes assigned to this bin (1):
- Oeu051301.2

Identifier: 9.1.6.1.5
Parent bin: Secondary metabolism > terpenoids > carotenoid biosynthesis > carotenes
